Methionine and cysteine metabolism in Kytococcus sedentarius 1083 KSED
Subsystem of AGORA2 Kytococcus sedentarius 1083 KSED, a genome-scale metabolic model of Kytococcus sedentarius 1083 KSED, version 2.01. It holds 17 reactions and 12 genes.
Reactions are grouped by the subsystem they have in other AGORA2 strains.

1. Methyltransferase (5MTHCYST), EC 2.1.1.-
   5 Methyltetrahydropteroyltri L glutamate + S-Adenosyl-L-homocysteine + H+ ⇌ S-Adenosyl-L-methionine + Tetrahydropteroyltri L glutamate  (cytoplasm)
   Genes: Kytococcus_sedentarius_1083_KSED__.RAST.CDS.1853

2. S-adenosylhomocysteine nucleosidase reversible (AHCYSNS_r), EC 3.2.2.9
   S-Adenosyl-L-homocysteine + H2O ⇌ Adenine + S-Ribosyl-L-homocysteine  (cytoplasm)
   Genes: Kytococcus_sedentarius_1083_KSED__.RAST.CDS.760 and Kytococcus_sedentarius_1083_KSED__.RAST.CDS.760

3. S-ribosylhomocysteine cleavage enzyme (RHCCE), EC 4.4.1.21
   S-Ribosyl-L-homocysteine → 4,5-dihydroxy-2,3-pentanedione + L-homocysteine  (cytoplasm)
   Genes: Kytococcus_sedentarius_1083_KSED__.RAST.CDS.2029

4. O-Acetyl-L-homoserine acetate-lyase (AHSERL3), EC 2.5.1.49
   O-Acetyl-L-homoserine + Reduced thioredoxin + thiosulfate(2-) ⇌ Acetate + H+ + L-homocysteine + Sulfite + Oxidized thioredoxin  (cytoplasm)
   Genes: Kytococcus_sedentarius_1083_KSED__.RAST.CDS.1392

5. cysteine synthase (Thiosulfate) (CYSS3r), EC 2.5.1.47
   O-Acetyl-L-serine + Reduced thioredoxin + thiosulfate(2-) ⇌ Acetate + L-cysteine + H+ + Sulfite + Oxidized thioredoxin  (cytoplasm)
   Genes: Kytococcus_sedentarius_1083_KSED__.RAST.CDS.1848

6. Cysteine Desulfhydrase (CYSDS), EC 4.4.1.1
   L-cysteine + H2O → Hydrogen sulfide + Ammonium + Pyruvate  (cytoplasm)
   Genes: Kytococcus_sedentarius_1083_KSED__.RAST.CDS.954

7. O-acetylhomoserine (thiol)-lyase (AHSERL2), EC 2.5.1.49
   O-Acetyl-L-homoserine + Hydrogen sulfide → Acetate + H+ + L-homocysteine  (cytoplasm)
   Genes: Kytococcus_sedentarius_1083_KSED__.RAST.CDS.1392

8. 5 methyltetrahydropteroyltriglutamate homocysteine S methyltransferase (MTHPTGHM), EC 2.1.1.14
   5 Methyltetrahydropteroyltri L glutamate + L-homocysteine → L-methionine + Tetrahydropteroyltri L glutamate  (cytoplasm)
   Genes: Kytococcus_sedentarius_1083_KSED__.RAST.CDS.1853

9. Methionine Adenosyltransferase (METAT), EC 2.5.1.6
   ATP + H2O + L-methionine → S-Adenosyl-L-methionine + phosphate + Diphosphate  (cytoplasm)
   Genes: Kytococcus_sedentarius_1083_KSED__.RAST.CDS.471

10. L-methionine-S-oxide reductase, reversible (METSOXR1r), EC 1.8.4.13, 1.8.4.14
   L-Methionine Sulfoxide + Reduced thioredoxin ⇌ H2O + L-methionine + Oxidized thioredoxin  (cytoplasm)
   Genes: Kytococcus_sedentarius_1083_KSED__.RAST.CDS.1603

11. cysteine synthase (CYSS), EC 2.5.1.47
   O-Acetyl-L-serine + Hydrogen sulfide → Acetate + L-cysteine + H+  (cytoplasm)
   Genes: Kytococcus_sedentarius_1083_KSED__.RAST.CDS.1848

12. O-succinylhomoserine lyase (H2S), irreversible (SHSL2), EC 4.2.99.9
   Hydrogen sulfide + O-Succinyl-L-homoserine → H+ + L-homocysteine + Succinate  (cytoplasm)
   Genes: Kytococcus_sedentarius_1083_KSED__.RAST.CDS.1392

13. Cystathionine G-Lyase (CYSTGL), EC 4.4.1.1
   L-cystathionine + H2O → 2-Oxobutanoate + L-cysteine + Ammonium  (cytoplasm)
   Genes: Kytococcus_sedentarius_1083_KSED__.RAST.CDS.954

14. cystathionine b-lyase (CYSTL), EC 4.4.1.8
   L-cystathionine + H2O → L-homocysteine + Ammonium + Pyruvate  (cytoplasm)
   Genes: Kytococcus_sedentarius_1083_KSED__.RAST.CDS.922

15. homoserine O-trans-acetylase (HSERTA), EC 2.3.1.31
   Acetyl-CoA + L-homoserine ⇌ O-Acetyl-L-homoserine + CoA  (cytoplasm)
   Genes: Kytococcus_sedentarius_1083_KSED__.RAST.CDS.1391

16. Serine acetyltransferase (EC 2.3.1.30) (SERATi)
   Acetyl-CoA + L-serine → O-Acetyl-L-serine + CoA  (cytoplasm)
   Genes: Kytococcus_sedentarius_1083_KSED__.RAST.CDS.1847

17. L-Serine Ammonia-Lyase Ec:4.3.1.17 (r0060)
   L-serine → Ammonium + Pyruvate  (cytoplasm)
   Genes: Kytococcus_sedentarius_1083_KSED__.RAST.CDS.764 and Kytococcus_sedentarius_1083_KSED__.RAST.CDS.764

Genes: Kytococcus_sedentarius_1083_KSED__.RAST.CDS.1853, Kytococcus_sedentarius_1083_KSED__.RAST.CDS.760, Kytococcus_sedentarius_1083_KSED__.RAST.CDS.1392, Kytococcus_sedentarius_1083_KSED__.RAST.CDS.954, Kytococcus_sedentarius_1083_KSED__.RAST.CDS.1848, Kytococcus_sedentarius_1083_KSED__.RAST.CDS.922, Kytococcus_sedentarius_1083_KSED__.RAST.CDS.1391, Kytococcus_sedentarius_1083_KSED__.RAST.CDS.471, Kytococcus_sedentarius_1083_KSED__.RAST.CDS.1603, Kytococcus_sedentarius_1083_KSED__.RAST.CDS.2029, Kytococcus_sedentarius_1083_KSED__.RAST.CDS.1847, Kytococcus_sedentarius_1083_KSED__.RAST.CDS.764